# A6I200
Organism: Rattus norvegicus (translated from human by orthology)
Evidence: text mining, prediction, high-throughput screens or automatic expansion of pathway diagrams; not curated as such by hand
Identifier: A6I200

Text-mined or predicted regulation:
1. Cebpb (CCAAT/enhancer-binding protein beta) induces transcription of A6I200 [ENCODE-distal, ExTRI, GEREDB; PMID 12665576, 18512730, 19489038]
2. Egr1 induces transcription of A6I200 [GEREDB; PMID 17257596]
3. Transcription factors without a cited paper, each regulates transcription of A6I200: A0A0G2JXN7, Batf, Bcl11a, Ebf1, Ep300, Mef2a, Pax5, Rad21, Tbp, Tcf12 [ENCODE-distal]; A0A8I5ZMQ8 [ENCODE-distal, PAZAR, DoRothEA confidence D]; Gata3, Hnf4a, Tfap2c, Tp53 [PAZAR, DoRothEA confidence D]; Spi1 [ARACNe-GTEx, ENCODE-distal, ENCODE-proximal, HOCOMOCO, PAZAR, DoRothEA confidence B]
4. Transcription factors without a cited paper, each induces transcription of A6I200: Jun [TFactS, TRRD, DoRothEA confidence D]